A KEGG organism pathway
Organism: Polycladomyces abyssicola (Prokaryotes > Bacteria > Bacilli > Polycladomyces)
Projected from a reference pathway through KEGG orthologs, so not all of it need apply to this organism.

Reaction sequence 1 (genes listed for only part of it)
1) GTP => 2,5-Diamino-6-(5-phospho-D-ribosylamino)pyrimidin-4(3H)-one. GTP + 4 H2O <=> Formate + 2,5-Diamino-6-(5-phospho-D-ribosylamino)pyrimidin-4(3H)-one + 2 Orthophosphate (R00425, EC 3.5.4.25). Catalysed by 3,4-dihydroxy 2-butanone 4-phosphate synthase / GTP cyclohydrolase II: ribBA (JIR001_14790).
2) 2,5-Diamino-6-(5-phospho-D-ribosylamino)pyrimidin-4(3H)-one => 5-Amino-6-(5'-phosphoribosylamino)uracil. 2,5-Diamino-6-(5-phospho-D-ribosylamino)pyrimidin-4(3H)-one + H2O <=> 5-Amino-6-(5'-phosphoribosylamino)uracil + Ammonia (R03459, EC 3.5.4.26). Catalysed by diaminohydroxyphosphoribosylaminopyrimidine deaminase / 5-amino-6-(5-phosphoribosylamino)uracil reductase: ribD (JIR001_14770).
3) 5-Amino-6-(5'-phosphoribosylamino)uracil => 5-Amino-6-(5'-phospho-D-ribitylamino)uracil. 5-Amino-6-(5'-phospho-D-ribitylamino)uracil + NADP+ <=> 5-Amino-6-(5'-phosphoribosylamino)uracil + NADPH + H+ (R03458, EC 1.1.1.193). Catalysed by diaminohydroxyphosphoribosylaminopyrimidine deaminase / 5-amino-6-(5-phosphoribosylamino)uracil reductase: ribD.
4) 5-Amino-6-(5'-phospho-D-ribitylamino)uracil => 5-Amino-6-(1-D-ribitylamino)uracil. Reaction R07280. No gene is listed for this step.
5) New starting compound: D-Ribulose 5-phosphate => L-3,4-Dihydroxybutan-2-one 4-phosphate. D-Ribulose 5-phosphate <=> L-3,4-Dihydroxybutan-2-one 4-phosphate + Formate (R07281, EC 4.1.99.12). Catalysed by 3,4-dihydroxy 2-butanone 4-phosphate synthase / GTP cyclohydrolase II: ribBA.
6) 5-Amino-6-(1-D-ribitylamino)uracil + L-3,4-Dihydroxybutan-2-one 4-phosphate => 6,7-Dimethyl-8-(D-ribityl)lumazine. 5-Amino-6-(1-D-ribitylamino)uracil + L-3,4-Dihydroxybutan-2-one 4-phosphate <=> 6,7-Dimethyl-8-(D-ribityl)lumazine + 2 H2O + Orthophosphate (R04457, EC 2.5.1.78). Catalysed by 6,7-dimethyl-8-ribityllumazine synthase: ribH (JIR001_14800).
7) 6,7-Dimethyl-8-(D-ribityl)lumazine => Riboflavin. 2 6,7-Dimethyl-8-(D-ribityl)lumazine <=> Riboflavin + 5-Amino-6-(1-D-ribitylamino)uracil (R00066, EC 2.5.1.9). Catalysed by riboflavin synthase: JIR001_14780.
8) Riboflavin => FMN. ATP + Riboflavin <=> ADP + FMN (R00549, EC 2.7.1.26). Catalysed by riboflavin kinase / FMN adenylyltransferase: ribC (JIR001_18340).
9) FMN => FAD. ATP + FMN <=> Diphosphate + FAD (R00161, EC 2.7.7.2). Catalysed by riboflavin kinase / FMN adenylyltransferase: ribC.

Further reactions
  FMN => Reduced FMN. Reduced FMN + NAD+ <=> FMN + NADH + H+ (R05705, EC 1.5.1.39). Catalysed by FMN reductase [NAD(P)H]: nfrA2 (JIR001_21310).
  Reduced FMN => Dimethylbenzimidazole. Reduced FMN + Oxygen <=> Dimethylbenzimidazole + D-Erythrose 4-phosphate + H2O (R09083, EC 1.13.11.79). Catalysed by 5,6-dimethylbenzimidazole synthase: bluB (JIR001_06230).
  Dimethylallyl phosphate + Reduced FMN => Prenylated FMNH2. Dimethylallyl phosphate + Reduced FMN <=> Prenylated FMNH2 + Orthophosphate (R11225, EC 2.5.1.129). Catalysed by flavin prenyltransferase: ubiX (JIR001_15670).
  FMN => Reduced FMN. Reduced FMN + NADP+ <=> FMN + NADPH + H+ (R05706, EC 1.5.1.39). Catalysed by FMN reductase [NAD(P)H]: nfrA2.
  Dimethylallyl diphosphate => Dimethylallyl phosphate. Dimethylallyl diphosphate + H2O <=> Dimethylallyl phosphate + Orthophosphate (R12896, EC 3.6.1.-). Catalysed by ADP-ribose diphosphatase: JIR001_14520.
  Prenol => Dimethylallyl phosphate. Prenol + ATP <=> Dimethylallyl phosphate + ADP (R12897, EC 2.7.1.-). Catalysed by hydroxyethylthiazole kinase: thiM (JIR001_25020).

This pathway is Riboflavin metabolism - Polycladomyces abyssicola.
KEGG pathway pabs00740
Class: Metabolism > Metabolism of cofactors and vitamins
